16S rRNA modification in Edwardsiella ictaluri 93-146

Genome GCF_000022885.2 (Gammaproteobacteria); 12 of 16 orthologous groups present.

- RsmA, 16S rRNA A1518 and A1519 N6-dimethyltransferase RsmA/KsgA/DIM1 (COG0030; EC 2.1.1.182): NT01EI_RS03095 (WP_015870111.1, 271 aa)
  adenosine(1518)/adenosine(1519) in 16S rRNA + 4 S-adenosyl-L-methionine = N(6)-dimethyladenosine(1518)/N(6)-dimethyladenosine(1519) in 16S rRNA + 4 S-adenosyl-L-homocysteine + 4 H(+)
- RsmB, 16S rRNA C967 or C1407 C5-methylase, RsmB/RsmF family (COG0144; EC 2.1.1.176): NT01EI_RS15620 (WP_015872756.1, 430 aa)
  cytidine(967) in 16S rRNA + S-adenosyl-L-methionine = 5-methylcytidine(967) in 16S rRNA + S-adenosyl-L-homocysteine + H(+)
- RsmC, 16S rRNA G1207 or 23S rRNA G1835 methylase RsmC/RlmG (COG2813; EC 2.1.1.172;EC 2.1.1.174): NT01EI_RS02290 (WP_015869947.1, 381 aa), NT01EI_RS02465 (WP_015869980.1, 346 aa)
  guanosine(1207) in 16S rRNA + S-adenosyl-L-methionine = N(2)-methylguanosine(1207) in 16S rRNA + S-adenosyl-L-homocysteine + H(+); guanosine(1835) in 23S rRNA + S-adenosyl-L-methionine = N(2)-methylguanosine(1835) in 23S rRNA + S-adenosyl-L-homocysteine + H(+)
- RsmD, 16S rRNA G966 N2-methylase RsmD (COG0742; EC 2.1.1.171): NT01EI_RS16275 (WP_015872872.1, 203 aa)
  guanosine(966) in 16S rRNA + S-adenosyl-L-methionine = N(2)-methylguanosine(966) in 16S rRNA + S-adenosyl-L-homocysteine + H(+)
- RsmE, 16S rRNA U1498 N3-methylase RsmE (COG1385; EC 2.1.1.193): NT01EI_RS01270 (WP_015869738.1, 243 aa)
  uridine(1498) in 16S rRNA + S-adenosyl-L-methionine = N(3)-methyluridine(1498) in 16S rRNA + S-adenosyl-L-homocysteine + H(+)
- RsmG, 16S rRNA G527 N7-methylase RsmG (COG0357; EC 2.1.1.170): NT01EI_RS17140 (WP_015873045.1, 206 aa)
  guanosine(527) in 16S rRNA + S-adenosyl-L-methionine = N(7)-methylguanosine(527) in 16S rRNA + S-adenosyl-L-homocysteine
- RmsH, 16S rRNA C1402 N4-methylase RsmH (COG0275; EC 2.1.1.199): NT01EI_RS03235 (WP_015870142.1, 313 aa)
  cytidine(1402) in 16S rRNA + S-adenosyl-L-methionine = N(4)-methylcytidine(1402) in 16S rRNA + S-adenosyl-L-homocysteine + H(+)
- RsmI, 16S rRNA C1402 (ribose-2'-O) methylase RsmI (COG0313; EC 2.1.1.198): NT01EI_RS02760 (WP_015870040.1, 289 aa)
  cytidine(1402) in 16S rRNA + S-adenosyl-L-methionine = 2'-O-methylcytidine(1402) in 16S rRNA + S-adenosyl-L-homocysteine + H(+)
- RimM, 16S rRNA maturation factor RimM (COG0806): NT01EI_RS14085 (WP_035608976.1, 181 aa)
- RsuA, 16S rRNA U516 or 23S rRNA U2605 pseudouridylate synthase RsuA (COG1187; EC 5.4.99.19): NT01EI_RS07535 (WP_012848398.1, 291 aa), NT01EI_RS10085 (WP_226092344.1, 209 aa), NT01EI_RS11285 (WP_015871881.1, 235 aa)
  uridine(516) in 16S rRNA = pseudouridine(516) in 16S rRNA
- YbeY, 16S rRNA maturation RNase YbeY (COG0319): NT01EI_RS12780 (WP_015872174.1, 157 aa)
- RlmE, 16S rRNA U1369 methylase RlmE/FtsJ (COG0293): NT01EI_RS02065 (WP_015869898.1, 208 aa)
Not found in this genome: IMP4 (COG2136), Nop10 (COG2260), Tsr3 (COG2042), GAR1 (COG3277)
